Organism: Catalinimonas niigatensis NBRC 109829, genome GCF_030506285.1 (Bacteroidota); 6 of 6 orthologous groups of one pathway present.

- GdhA, Glutamate dehydrogenase (COG0334; EC 1.4.1.2;EC 1.4.1.4): PZB72_RS13495 (WP_302256990.1, 373 aa), PZB72_RS14405 (WP_302256809.1, 420 aa), PZB72_RS17710 (WP_302249451.1, 424 aa), PZB72_RS21765 (WP_302250644.1, 469 aa)
  L-glutamate + NAD(+) + H2O = 2-oxoglutarate + NH4(+) + NADH + H(+); L-glutamate + NADP(+) + H2O = 2-oxoglutarate + NH4(+) + NADPH + H(+)
- GlnA, Glutamine synthetase (COG0174; EC 6.3.1.2): PZB72_RS00560 (WP_302253404.1, 336 aa)
  L-glutamate + NH4(+) + ATP = L-glutamine + ADP + phosphate + H(+)
- GltB1, Glutamate synthase domain 1 (COG0067; EC 1.4.1.13): PZB72_RS18120 (WP_302249549.1, 1524 aa)
  2 L-glutamate + NADP(+) = L-glutamine + 2-oxoglutarate + NADPH + H(+)
- GltB2, Glutamate synthase domain 2 (COG0069; EC 1.4.1.13): PZB72_RS18120 (WP_302249549.1, 1524 aa)
  2 L-glutamate + NADP(+) = L-glutamine + 2-oxoglutarate + NADPH + H(+)
- GltB3, Glutamate synthase domain 3 (COG0070; EC 1.4.1.13): PZB72_RS18120 (WP_302249549.1, 1524 aa)
  2 L-glutamate + NADP(+) = L-glutamine + 2-oxoglutarate + NADPH + H(+)
- GltD, NADPH-dependent glutamate synthase small chain (COG0493; EC 1.4.1.13): PZB72_RS14220 (WP_302256759.1, 593 aa), PZB72_RS18125 (WP_302249550.1, 495 aa)
  2 L-glutamate + NADP(+) = L-glutamine + 2-oxoglutarate + NADPH + H(+)

Pathway or system: Glutamine biosynthesis.
